One subsystem of EMBL GEMs Phycicoccus dokdonensis DSM 22329, a genome-scale metabolic model of Phycicoccus dokdonensis DSM 22329: 5 reactions and 3 genes.
The model file names no subsystems; reactions are grouped by the subsystem or pathway that their identifiers have in BiGG, VMH, KEGG or MetaCyc, so a group may be only a fragment of its pathway.

- H2O + NAD+ + Propanal => 2 H+ + NADH + Propionate (n-C3:0) in the cytosol. Aldehyde dehydrogenase  propanal  NAD, encoded by WP_091784760.1.
- 2 Glyoxylate + H+ => CO2 + 2 Hydroxy 3 oxopropanoate in the cytosol. Glyoxalate carboligase (EC 4.1.1.47), encoded by WP_091781913.1.
- (R)-Glycerate + NAD+ <=> H+ + NADH + 2 Hydroxy 3 oxopropanoate in the cytosol. 2 hydroxy 3 oxopropionate reductase  NAD (EC 1.1.1, 1.1.1.60), no gene assigned.
- ATP + 2-Inosose => ADP + Dihydroxyacetone phosphate + 2 H+ + Malonate semialdehyde in the cytosol. Inositol catabolic reactions  lumped, no gene assigned.
- 2 H2O + Dextrin => 2 D-Glucose in the cytosol. Maltodextrin glucosidase  dextrin, encoded by WP_091785652.1.

Genes: WP_091784760.1, WP_091781913.1, WP_091785652.1

Subsystem: Carbohydrates and related molecules